ADP-L-glycero-beta-D-manno-heptose biosynthesis in Fusobacterium gonidiaformans 3-1-5R

Class: Nucleotide-sugar biosynthesis. Proteins placed by automatic annotation (unreviewed entries).

Sub-pathway: ADP-L-glycero-beta-D-manno-heptose from D-glycero-beta-D-manno-heptose 7-phosphate
Step 4 of 4: ADP-glyceromanno-heptose 6-epimerase (EC 5.1.3.20). Genes: rfaD (FSBG_01276, E5BH06)
  ADP-D-glycero-beta-D-manno-heptose = ADP-L-glycero-beta-D-manno-heptose [RHEA:17577]
